Threonine and Lysine Metabolism in Kribbella catacumbae DSM 19601
Subsystem of EMBL GEMs Kribbella catacumbae DSM 19601, a genome-scale metabolic model of Kribbella catacumbae DSM 19601. It holds 13 reactions and 23 genes.
The model file names no subsystems; reactions are grouped by the subsystem or pathway that their identifiers have in BiGG, VMH, KEGG or MetaCyc, so a group may be only a fragment of its pathway.

1. Aspartate kinase, EC 2.7.2.4
   L-Aspartate + ATP <-> 4-Phospho-L-aspartate + ADP  (cytosol)
   Genes: WP_020391090.1

2. Aspartate-semialdehyde dehydrogenase, EC 1.2.1.11
   L-Aspartate 4-semialdehyde + NADP+ + Phosphate <-> 4-Phospho-L-aspartate + H+ + NADPH  (cytosol)
   Genes: WP_020391089.1 or WP_026163012.1

3. L-allo-threonine dehydrogenase, EC 1.1.1.381
   L-Allo-threonine + NADP+ <-> L-2-Amino-3-oxobutanoate + H+ + NADPH  (cytosol)
   Genes: WP_026163596.1

4. Homoserine dehydrogenase (NADPH), EC 1.1.1.3
   L-Homoserine + NADP+ <-> L-Aspartate 4-semialdehyde + H+ + NADPH  (cytosol)
   Genes: WP_020386477.1

5. Dihydrodipicolinate synthase
   L-Aspartate 4-semialdehyde + Pyruvate -> 2,3-Dihydrodipicolinate + H+ + 2 H2O  (cytosol)
   Genes: WP_020385459.1 or WP_020389294.1 or WP_020390453.1 or WP_020391873.1 or WP_083933408.1

6. Dihydrodipicolinate reductase (NADPH), EC 1.3.1.26
   2,3-Dihydrodipicolinate + H+ + NADPH -> NADP+ + 2,3,4,5-Tetrahydrodipicolinate  (cytosol)
   Genes: WP_020386820.1 or WP_020387298.1

7. Tetrahydrodipicolinate succinylase, EC 2.3.1.117
   H2O + Succinyl-CoA + 2,3,4,5-Tetrahydrodipicolinate -> CoA + N-Succinyl-2-L-amino-6-oxoheptanedioate  (cytosol)
   Genes: WP_020385629.1

8. Succinyldiaminopimelate transaminase, EC 2.6.1.17
   2-Oxoglutarate + N-Succinyl-LL-2,6-diaminoheptanedioate <-> L-Glutamate + N-Succinyl-2-L-amino-6-oxoheptanedioate  (cytosol)
   Genes: WP_020387185.1 or WP_026163274.1

9. Homoserine kinase, EC 2.7.1.39
   ATP + L-Homoserine -> ADP + H+ + O-Phospho-L-homoserine  (cytosol)
   Genes: WP_020386475.1

10. Threonine synthase, EC 4.2.3.1
   H2O + O-Phospho-L-homoserine -> Phosphate + L-Threonine  (cytosol)
   Genes: WP_020386476.1 or WP_020386972.1

11. Succinyl-diaminopimelate desuccinylase, EC 3.5.1.18
   H2O + N-Succinyl-LL-2,6-diaminoheptanedioate -> LL-2,6-Diaminoheptanedioate + Succinate  (cytosol)
   Genes: WP_020385645.1 or WP_020389505.1 or WP_020392085.1

12. Diaminopimelate epimerase, EC 5.1.1.7
   LL-2,6-Diaminoheptanedioate <-> Meso-2,6-Diaminoheptanedioate  (cytosol)
   Genes: WP_020391130.1

13. Diaminopimelate decarboxylase, EC 4.1.1.20
   Meso-2,6-Diaminoheptanedioate + H+ -> CO2 + L-Lysine  (cytosol)
   Genes: WP_020386478.1